L-serine biosynthesis in Eudromia elegans

Class: Amino-acid biosynthesis. Proteins placed by automatic annotation (unreviewed entries).

Sub-pathway: L-serine from 3-phospho-D-glycerate
Step 1 of 3: phosphoglycerate dehydrogenase (EC 1.1.1.95). Genes: Phgdh (EUDELE_R11742, A0A7K7V0I1)
  (2R)-3-phosphoglycerate + NAD(+) = 3-phosphooxypyruvate + NADH + H(+) [RHEA:12641]
Step 2 of 3: phosphoserine transaminase (EC 2.6.1.52). Genes: Psat1 (EUDELE_R12498, A0A7K7V5U0)
  O-phospho-L-serine + 2-oxoglutarate = 3-phosphooxypyruvate + L-glutamate [RHEA:14329]
Step 3 of 3: phosphoserine phosphatase (EC 3.1.3.3). Genes: Psph (EUDELE_R08811, A0A7K7V4C0)
  O-phospho-L-serine + H2O = L-serine + phosphate [RHEA:21208]
  O-phospho-D-serine + H2O = D-serine + phosphate [RHEA:24873]
